# Vesicle trafficking > post-Golgi trafficking > clathrin coated vesicle (CCV) machinery > AP-2 cargo adaptor complex > medium subunit mu (AP2M)

Organism: Davidia involucrata
Source: MapMan bin assignment (PLAZA 5.0)

Genes assigned to this bin (2):
- Dinv25205
- Dinv28944

Identifier: 22.3.1.3.3
Parent bin: Vesicle trafficking > post-Golgi trafficking > clathrin coated vesicle (CCV) machinery > AP-2 cargo adaptor complex
